Organism: Egibacter rhizosphaerae EGI 80759, genome GCF_004322855.1 (Actinomycetota); 7 of 11 orthologous groups of one pathway present.

- Cdd, Cytidine deaminase (COG0295; EC 3.5.4.5): ER308_RS02985 (WP_131153627.1, 140 aa)
- SsnA, Cytosine deaminase (COG0402; EC 3.5.4.1): ER308_RS01165 (WP_131153315.1, 453 aa), ER308_RS08160 (WP_131154523.1, 426 aa), ER308_RS09385 (WP_131154738.1, 430 aa), ER308_RS09960 (WP_131154847.1, 464 aa), ER308_RS12800 (WP_131155353.1, 440 aa), ER308_RS15890 (WP_131155903.1, 457 aa), ER308_RS18555 (WP_205745726.1, 440 aa)
- Upp, Uracil phosphoribosyltransferase (COG0035; EC 2.4.2.9): ER308_RS17425 (WP_131156167.1, 215 aa)
- PyrR, Uracil phosphoribosyltransferase (COG2065; EC 2.4.2.9): ER308_RS19475 (WP_276319858.1, 187 aa)
- DeoA, Thymidine phosphorylase (COG0213; EC 2.4.2.4): ER308_RS19805 (WP_131156582.1, 446 aa)
- NrdA, Ribonucleotide reductase alpha subunit (COG0209; EC 1.17.4.1): ER308_RS18095 (WP_131156287.1, 1764 aa)
- URH1, Pyrimidine-specific ribonucleoside hydrolase (COG1957; EC 3.2.2.8): ER308_RS07935 (WP_131154486.1, 320 aa), ER308_RS22755 (WP_131154487.1, 199 aa), ER308_RS22760 (WP_165491904.1, 131 aa)
Not found in this genome: Udk (COG0572), NrdB (COG0208), Tdk (COG1435), Udp (COG2820)

Pathway or system: Pyrimidine salvage.
